EMBL GEMs Actinomadura formosensis NBRC 14204: Nucleotide Salvage Pathway
Organism: Actinomadura formosensis NBRC 14204
93 reactions and 72 genes.
The model file names no subsystems; reactions are grouped by the subsystem or pathway that their identifiers have in BiGG, VMH, KEGG or MetaCyc, so a group may be only a fragment of its pathway.

reaction | equation | compartment | EC | gene rule | PMID
ADA: Adenosine deaminase | Adenosine + H+ + H2O -> Inosine + Ammonium | cytosol | 3.5.4.4 | WP_067795596.1 or WP_067800298.1 or WP_067802405.1 | -
INSH: Inosine hydrolase | H2O + Inosine -> Hypoxanthine + D-Ribose | cytosol | 3.2.2.8 | WP_084263450.1 | -
HXAND: Hypoxanthine dehydrogenase | H2O + Hypoxanthine + NAD+ -> H+ + NADH + Xanthine | cytosol | 1.17.1.4 | WP_067795150.1 or WP_067795152.1 or WP_084263195.1 | -
PUNP7: Purine-nucleoside phosphorylase (Xanthosine) | Phosphate + Xanthosine <-> Alpha-D-Ribose 1-phosphate + Xanthine | cytosol | 2.4.2.1 | WP_067795586.1 | -
PUNP1: Purine-nucleoside phosphorylase (Adenosine) | Adenosine + Phosphate <-> Adenine + Alpha-D-Ribose 1-phosphate | cytosol | 2.4.2.1 | WP_067795586.1 | -
ADPT: Adenine phosphoribosyltransferase | Adenine + 5-Phospho-alpha-D-ribose 1-diphosphate -> AMP + Diphosphate | cytosol | 2.4.2.8 | WP_067793817.1 | -
PUNP2: Purine-nucleoside phosphorylase (Deoxyadenosine) | Deoxyadenosine + Phosphate <-> 2-Deoxy-D-ribose 1-phosphate + Adenine | cytosol | 2.4.2.1 | WP_067795586.1 | -
PUNP4: Purine-nucleoside phosphorylase (Deoxyguanosine) | Deoxyguanosine + Phosphate <-> 2-Deoxy-D-ribose 1-phosphate + Guanine | cytosol | 2.4.2.4 | WP_067795586.1 | -
PUNP6: Purine-nucleoside phosphorylase (Deoxyinosine) | Deoxyinosine + Phosphate <-> 2-Deoxy-D-ribose 1-phosphate + Hypoxanthine | cytosol | 2.4.2.4 | WP_067795586.1 | -
TMDPP: Thymidine phosphorylase | Phosphate + Thymidine <-> 2-Deoxy-D-ribose 1-phosphate + Thymine | cytosol | 2.4.2.4 | WP_067795614.1 | -
HXPRT: Hypoxanthine phosphoribosyltransferase (Hypoxanthine) | Hypoxanthine + 5-Phospho-alpha-D-ribose 1-diphosphate -> IMP + Diphosphate | cytosol | 2.4.2.8 | WP_067792487.1 | -
PUNP5: Purine-nucleoside phosphorylase (Inosine) | Inosine + Phosphate <-> Hypoxanthine + Alpha-D-Ribose 1-phosphate | cytosol | 2.4.2.15 | WP_067795586.1 | -
PUNP3: Purine-nucleoside phosphorylase (Guanosine) | Guanosine + Phosphate <-> Guanine + Alpha-D-Ribose 1-phosphate | cytosol | 2.4.2.15 | WP_067795586.1 | -
GUAPRT: Guanine phosphoribosyltransferase | Guanine + 5-Phospho-alpha-D-ribose 1-diphosphate -> GMP + Diphosphate | cytosol | 2.4.2.8 | WP_067792487.1 or WP_067793817.1 | -
GK1: Guanylate kinase (GMP:ATP) | ATP + GMP <-> ADP + GDP | cytosol | 2.7.4.8 | WP_067795187.1 | -
XAND: Xanthine dehydrogenase | H2O + NAD+ + Xanthine -> H+ + NADH + Urate | cytosol | 1.17.1.4 | WP_067794638.1 or WP_067795150.1 or WP_067795152.1 or WP_084263195.1 | -
ADK1: Adenylate kinase | AMP + ATP <-> 2 ADP | cytosol | 2.7.4.3 | WP_067806150.1 | -
ADK3: Adentylate kinase (GTP) | AMP + GTP <-> ADP + GDP | cytosol | 2.7.4.4 | WP_067806150.1 | -
ADNCYC: Adenylate cyclase | ATP -> CAMP + Diphosphate | cytosol | 4.6.1.1 | WP_067799493.1 or WP_067804741.1 or WP_084263502.1 | -
PDE1: 3',5'-cyclic-nucleotide phosphodiesterase | CAMP + H2O -> AMP + H+ | cytosol | 3.1.4.53 | WP_067796347.1 | -
ADNK1: Adenosine kinase | Adenosine + ATP -> ADP + AMP + H+ | cytosol | 2.7.1.74 | WP_067794409.1 or WP_067806150.1 | -
ADPRDP: ADPribose diphosphatase | ADPribose + H2O -> AMP + 2 H+ + Alpha-D-Ribose 5-phosphate | cytosol | 3.6.1.13 | WP_067793230.1 or WP_067793944.1 or WP_067794071.1 or WP_067794434.1 or WP_067803395.1 or WP_067803837.1 or WP_067805136.1 | -
AP4AS: Ap4A synthetase | 2 ATP + H+ -> P1,P4-Bis(5'-adenosyl) tetraphosphate + Diphosphate | cytosol | 2.7.7 | WP_084263200.1 | -
AP4AH: Ap4A hydrolase | P1,P4-Bis(5'-adenosyl) tetraphosphate + H2O -> 2 ADP + 2 H+ | cytosol | 3.6.1.41 | WP_067795356.1 or WP_067805427.1 | -
ATPHs: ATP amine hydrolysis (spontaneous) | ATP + H+ + H2O -> ITP + Ammonium | cytosol | 3.5.4.18 | none (spontaneous) | -
ADK4: Adentylate kinase (ITP) | AMP + ITP <-> ADP + IDP | cytosol | - | WP_067806150.1 | -
NTP10: Nucleoside-triphosphatase (ITP) | H2O + ITP -> H+ + IDP + Phosphate | cytosol | 3.6.1.5 | WP_067794279.1 or WP_067797530.1 | -
NTPP9: Nucleoside triphosphate pyrophosphorylase (itp) | H2O + ITP -> H+ + IMP + Diphosphate | cytosol | 3.6.1.8 | WP_067797180.1 | -
CSND: Cytosine deaminase | Cytosine + H+ + H2O -> Ammonium + Uracil | cytosol | 3.5.4.1 | WP_067793555.1 | -
PYROX: Pyrimidine oxygenase | H+ + NADH + O2 + Uracil -> NAD+ + Ureidoacrylate peracid | cytosol | - | (WP_067797604.1 and WP_084262895.1) or (WP_067807480.1 and WP_084262895.1) | -
URACPAH: Peroxyureidoacrylate hydrolase | H2O + Ureidoacrylate peracid -> Carbamate + H+ + Peroxyaminoacrylate | cytosol | 3.5.1.110 | WP_067794605.1 | -
CBMD: Carbamate deaminase | Carbamate + 2 H+ -> CO2 + Ammonium | cytosol | 4.2.1.104 | none (spontaneous) | -
POAACR: Peroxyaminoacrylate reductase | NADH + Peroxyaminoacrylate -> 3-Aminoacrylate + H2O + NAD+ | cytosol | - | WP_067793791.1 | -
3AMACHYD: 3-aminoacrylate hydrolase | 3-Aminoacrylate + H+ + H2O -> Malonate semialdehyde + Ammonium | cytosol | 3.5.1.- | WP_067793539.1 | -
UPPRT: Uracil phosphoribosyltransferase | 5-Phospho-alpha-D-ribose 1-diphosphate + Uracil -> Diphosphate + UMP | cytosol | 2.4.2.9 | WP_067793556.1 or WP_067795072.1 | -
NTD2: 5'-nucleotidase (UMP) | H2O + UMP -> Phosphate + Uridine | cytosol | 3.1.3.5 | WP_084262518.1 or WP_084262859.1 | -
UMPK: UMP kinase | ATP + UMP <-> ADP + UDP | cytosol | 2.7.4.4 | WP_067794097.1 or WP_067799452.1 | -
CYTD: Cytidine deaminase | Cytidine + H+ + H2O -> Ammonium + Uridine | cytosol | 3.5.4.5 | WP_067795617.1 | -
CYTK1: Cytidylate kinase (CMP) | ATP + CMP <-> ADP + CDP | cytosol | 2.7.4.25 | WP_067794097.1 | -
NDPK3: Nucleoside-diphosphate kinase (ATP:CDP) | ATP + CDP <-> ADP + CTP | cytosol | 2.7.4.6 | WP_067794124.1 | -
NTP5: Nucleoside-triphosphatase (CTP) | CTP + H2O -> CDP + H+ + Phosphate | cytosol | 3.6.1.5 | WP_067794279.1 or WP_067797530.1 | -
RNDR3: Ribonucleoside-diphosphate reductase (CDP) | CDP + Reduced thioredoxin -> DCDP + H2O + Oxidized thioredoxin | cytosol | 1.17.4.1 | WP_067796743.1 or WP_067797312.1 or WP_067805837.1 or (WP_067800897.1 and WP_067800900.1) | -
CYTK2: Cytidylate kinase (dCMP) | ATP + DCMP <-> ADP + DCDP | cytosol | 2.7.4.25 | WP_067794097.1 | -
NDPK7: Nucleoside-diphosphate kinase (ATP:dCDP) | ATP + DCDP <-> ADP + DCTP | cytosol | 2.7.4.6 | WP_067794124.1 | -
DCTPD: DCTP deaminase | DCTP + H+ + H2O -> DUTP + Ammonium | cytosol | 3.5.4.13 | WP_067795361.1 | -
DUTPDP: DUTP diphosphatase | DUTP + H2O -> DUMP + H+ + Diphosphate | cytosol | 3.6.1.23 | WP_067794434.1 or WP_067794569.1 or WP_067803586.1 | -
NTD1: 5'-nucleotidase (dUMP) | DUMP + H2O -> Deoxyuridine + Phosphate | cytosol | 3.1.3.89 | WP_084262518.1 or WP_084262859.1 | -
DURIK1: Deoxyuridine kinase (ATP:Deoxyuridine) | ATP + Deoxyuridine -> ADP + DUMP + H+ | cytosol | 2.7.1.21 | - | -
TMDS: Thymidylate synthase | DUMP + 5,10-Methylenetetrahydrofolate -> 7,8-Dihydrofolate + DTMP | cytosol | 2.1.1.45 | WP_067800295.1 or WP_067806199.1 | -
DTMPK: DTMP kinase | ATP + DTMP <-> ADP + DTDP | cytosol | 2.7.4.9 | WP_067792571.1 or WP_067797972.1 | -
NDPK4: Nucleoside-diphosphate kinase (ATP:dTDP) | ATP + DTDP <-> ADP + DTTP | cytosol | 2.7.4.6 | WP_067794124.1 | -
NTPP7: Nucleoside triphosphate pyrophosphorylase (dttp) | DTTP + H2O -> DTMP + H+ + Diphosphate | cytosol | 3.6.1.19 | WP_067794434.1 or WP_067794569.1 or WP_067806803.1 | -
NTD5: 5'-nucleotidase (dTMP) | DTMP + H2O -> Phosphate + Thymidine | cytosol | 3.1.3.89 | WP_084262518.1 or WP_084262859.1 | -
URIDK2r: Uridylate kinase (dUMP) | ATP + DUMP <-> ADP + DUDP | cytosol | 2.7.4.9 | WP_067797972.1 | -
NDPK6: Nucleoside-diphosphate kinase (ATP:dUDP) | ATP + DUDP <-> ADP + DUTP | cytosol | 2.7.4.6 | WP_067794124.1 | -
NTPP3: Nucleoside triphosphate pyrophosphorylase (dctp) | DCTP + H2O -> DCMP + H+ + Diphosphate | cytosol | 3.6.1.65 | WP_067794434.1 or WP_067794569.1 or WP_067797837.1 or WP_067803395.1 or WP_067805136.1 or WP_067806803.1 | -
NTPP4: Nucleoside triphosphate pyrophosphorylase (ctp) | CTP + H2O -> CMP + H+ + Diphosphate | cytosol | 3.6.1.8 | WP_067797837.1 or WP_067803395.1 or WP_067805136.1 or WP_067806803.1 | -
DADA: Deoxyadenosine deaminase | Deoxyadenosine + H+ + H2O -> Deoxyinosine + Ammonium | cytosol | 3.5.4.4 | WP_067800298.1 or WP_067802405.1 | -
DGUNC: Diguanylate cyclase | 2 GTP -> 2 Diphosphate + Cyclic diguanosine monophosphate | cytosol | - | WP_067792836.1 or WP_067793761.1 or WP_067793767.1 or WP_067801220.1 or WP_067805866.1 or WP_084262847.1 | -
GTPH1: GTP diphosphohydrolase | GTP + 2 H2O -> GMP + 2 H+ + 2 Phosphate | cytosol | 3.6.1.5 | WP_084262460.1 | -
GTPHs: GTP amine hydrolysis (spontaneous) | GTP + H+ + H2O -> Ammonium + XTP | cytosol | - | none (spontaneous) | -
NTPP11: Nucleoside triphosphate pyrophosphorylase (xtp) | H2O + XTP -> H+ + Diphosphate + Xanthosine 5'-phosphate | cytosol | 3.6.1.66 | WP_067797180.1 | -
GUACYC: Guanylate cyclase | GTP -> 3',5'-Cyclic GMP + Diphosphate | cytosol | 4.6.1.2 | WP_067799493.1 | -
PDE4: 3',5'-cyclic-nucleotide phosphodiesterase | 3',5'-Cyclic GMP + H2O -> GMP + H+ | cytosol | 3.1.4.35 | WP_067796347.1 | -
LDGUNPD: Linear diguanylate phosphodiesterase | H2O + 5-Phosphoguanylyl(3->5)guanosine -> 2 GMP + H+ | cytosol | - | - | -
NDPK1: Nucleoside-diphosphate kinase (ATP:GDP) | ATP + GDP <-> ADP + GTP | cytosol | 2.7.4.6 | WP_067794124.1 | -
NDPK2: Nucleoside-diphosphate kinase (ATP:UDP) | ATP + UDP <-> ADP + UTP | cytosol | 2.7.4.6 | WP_067794124.1 | -
NTPP8: Nucleoside triphosphate pyrophosphorylase (utp) | H2O + UTP -> H+ + Diphosphate + UMP | cytosol | 3.6.1.8 | WP_067806803.1 | -
NNATr: Nicotinate-nucleotide adenylyltransferase | ATP + H+ + Nicotinate D-ribonucleotide <-> Deamino-NAD+ + Diphosphate | cytosol | 2.7.7.18 | WP_067794109.1 or WP_067805136.1 | -
NTD10pp: 5'-nucleotidase (XMP) | H2O + Xanthosine 5'-phosphate -> Phosphate + Xanthosine | periplasm | 3.1.3.5 | WP_067792856.1 | -
NTD11pp: 5'-nucleotidase (IMP) | H2O + IMP -> Inosine + Phosphate | periplasm | 3.1.3.5 | WP_067792856.1 | -
NTD2pp: 5'-nucleotidase (UMP) | H2O + UMP -> Phosphate + Uridine | periplasm | 3.1.3.5 | WP_067792856.1 | -
NTD3pp: 5'-nucleotidase (dCMP) | DCMP + H2O -> Deoxycytidine + Phosphate | periplasm | 3.1.3.89 | WP_067792856.1 | -
NTD4pp: 5'-nucleotidase (CMP) | CMP + H2O -> Cytidine + Phosphate | periplasm | 3.1.3.91 | WP_067792856.1 | -
NTD5pp: 5'-nucleotidase (dTMP) | DTMP + H2O -> Phosphate + Thymidine | periplasm | 3.1.3.89 | WP_067792856.1 | -
NTD6pp: 5'-nucleotidase (dAMP) | DAMP + H2O -> Deoxyadenosine + Phosphate | periplasm | 3.1.3.89 | WP_067792856.1 | -
NTD7pp: 5'-nucleotidase (AMP) | AMP + H2O -> Adenosine + Phosphate | periplasm | 3.1.3.5 | WP_067792856.1 | -
NTD8pp: 5'-nucleotidase (dGMP) | DGMP + H2O -> Deoxyguanosine + Phosphate | periplasm | 3.1.3.89 | WP_067792856.1 | -
NTD9pp: 5'-nucleotidase (GMP) | GMP + H2O -> Guanosine + Phosphate | periplasm | 3.1.3.5 | WP_067792856.1 | -
NTP3: Nucleoside-triphosphatase (GTP) | GTP + H2O -> GDP + H+ + Phosphate | cytosol | 3.6.5.6 | WP_067794279.1 or WP_067797530.1 | -
NTPP2: Nucleoside triphosphate pyrophosphorylase (gtp) | GTP + H2O -> GMP + H+ + Diphosphate | cytosol | 3.6.1.8 | WP_067806803.1 | -
NTPP6: Nucleoside triphosphate pyrophosphorylase (atp) | ATP + H2O -> AMP + H+ + Diphosphate | cytosol | 3.6.1.8 | WP_067806803.1 | -
NTPTP2: Nucleoside triphosphate tripolyhydrolase | GTP + H2O -> Guanosine + Inorganic triphosphate | cytosol | - | WP_067802298.1 | -
RNDR1: Ribonucleoside-diphosphate reductase (ADP) | ADP + Reduced thioredoxin -> DADP + H2O + Oxidized thioredoxin | cytosol | 1.17.4.1 | WP_067796743.1 or WP_067797312.1 or WP_067805837.1 or (WP_067800897.1 and WP_067800900.1) | -
DADK: Deoxyadenylate kinase | ATP + DAMP <-> ADP + DADP | cytosol | 2.7.4.3 | WP_067806150.1 or WP_067806366.1 | -
NDPK8: Nucleoside-diphosphate kinase (ATP:dADP) | ATP + DADP <-> ADP + DATP | cytosol | 2.7.4.6 | WP_067794124.1 | -
NTPP5: Nucleoside triphosphate pyrophosphorylase (datp) | DATP + H2O -> DAMP + H+ + Diphosphate | cytosol | 3.6.1.19 | WP_067806803.1 | -
RNDR2: Ribonucleoside-diphosphate reductase (GDP) | GDP + Reduced thioredoxin -> DGDP + H2O + Oxidized thioredoxin | cytosol | 1.17.4.1 | WP_067796743.1 or WP_067797312.1 or WP_067805837.1 or (WP_067800897.1 and WP_067800900.1) | -
DGK1: Deoxyguanylate kinase (dGMP:ATP) | ATP + DGMP <-> ADP + DGDP | cytosol | 2.7.4.8 | WP_067795187.1 | -
NDPK5: Nucleoside-diphosphate kinase (ATP:dGDP) | ATP + DGDP <-> ADP + DGTP | cytosol | 2.7.4.6 | WP_067794124.1 | -
NTPP1: Nucleoside triphosphate pyrophosphorylase (dgtp) | DGTP + H2O -> DGMP + H+ + Diphosphate | cytosol | 3.6.1.19 | WP_067806803.1 | -
NTPTP1: Nucleoside triphosphate tripolyhydrolase | DGTP + H2O -> Deoxyguanosine + Inorganic triphosphate | cytosol | 3.1.5.1 | WP_067802298.1 | -
RNDR4: Ribonucleoside-diphosphate reductase (UDP) | Reduced thioredoxin + UDP -> DUDP + H2O + Oxidized thioredoxin | cytosol | 1.17.4.1 | WP_067796743.1 or WP_067797312.1 or WP_067805837.1 or (WP_067800897.1 and WP_067800900.1) | -